Pathway: Lipopolysaccharide biosynthesis - Chlorobaculum limnaeum
KEGG pathway clz00540
Organism: Chlorobaculum limnaeum (Prokaryotes > Bacteria > Chlorobiota > Chlorobaculum)
The steps and any description are KEGG's general ones. This genome's genes are matched to them by orthology.
Class: Metabolism > Glycan biosynthesis and metabolism

KDO2-lipid A biosynthesis, Raetz pathway, LpxL-LpxM type (module M00060, partly present):
(1) UDP-N-acetyl-alpha-D-glucosamine => UDP-3-O-(3-hydroxytetradecanoyl)-N-acetylglucosamine. (3R)-3-Hydroxytetradecanoyl-[acyl-carrier protein] + UDP-N-acetyl-alpha-D-glucosamine <=> Acyl-carrier protein + UDP-3-O-(3-hydroxytetradecanoyl)-N-acetylglucosamine (R04567, EC 2.3.1.129). Catalysed by UDP-N-acetylglucosamine acyltransferase: BIU88_10780.
(2) UDP-3-O-(3-hydroxytetradecanoyl)-N-acetylglucosamine => UDP-3-O-(3-hydroxytetradecanoyl)-D-glucosamine. UDP-3-O-(3-hydroxytetradecanoyl)-N-acetylglucosamine + H2O <=> UDP-3-O-(3-hydroxytetradecanoyl)-D-glucosamine + Acetate (R04587, EC 3.5.1.108). Catalysed by UDP-3-O-[3-hydroxymyristoyl] N-acetylglucosamine deacetylase / 3-hydroxyacyl-[acyl-carrier-protein] dehydratase: BIU88_02380.
(3) UDP-3-O-(3-hydroxytetradecanoyl)-D-glucosamine => UDP-2,3-bis(3-hydroxytetradecanoyl)glucosamine. UDP-3-O-(3-hydroxytetradecanoyl)-D-glucosamine + (3R)-3-Hydroxytetradecanoyl-[acyl-carrier protein] <=> UDP-2,3-bis(3-hydroxytetradecanoyl)glucosamine + Acyl-carrier protein (R04550, EC 2.3.1.191). Catalysed by UDP-3-O-[3-hydroxymyristoyl] glucosamine N-acyltransferase: BIU88_03985.
(4) UDP-2,3-bis(3-hydroxytetradecanoyl)glucosamine => Lipid X. UDP-2,3-bis(3-hydroxytetradecanoyl)glucosamine + H2O <=> UMP + Lipid X (R04549, EC 3.6.1.54). Catalysed by UDP-2,3-diacylglucosamine hydrolase: BIU88_10695.
(5) UDP-2,3-bis(3-hydroxytetradecanoyl)glucosamine + Lipid X => Lipid A disaccharide. UDP-2,3-bis(3-hydroxytetradecanoyl)glucosamine + Lipid X <=> UDP + Lipid A disaccharide (R04606, EC 2.4.1.182). Catalysed by lipid-A-disaccharide synthase: BIU88_01290.
(6) Lipid A disaccharide => 2,3,2'3'-Tetrakis(3-hydroxytetradecanoyl)-D-glucosaminyl-1,6-beta-D-glucosamine 1,4'-bisphosphate. ATP + Lipid A disaccharide <=> ADP + 2,3,2'3'-Tetrakis(3-hydroxytetradecanoyl)-D-glucosaminyl-1,6-beta-D-glucosamine 1,4'-bisphosphate (R04657, EC 2.7.1.130). Catalysed by tetraacyldisaccharide 4'-kinase: BIU88_02305.
(7) 2,3,2'3'-Tetrakis(3-hydroxytetradecanoyl)-D-glucosaminyl-1,6-beta-D-glucosamine 1,4'-bisphosphate => 3-Deoxy-D-manno-octulosonyl-lipid IV(A). 2,3,2'3'-Tetrakis(3-hydroxytetradecanoyl)-D-glucosaminyl-1,6-beta-D-glucosamine 1,4'-bisphosphate + CMP-3-deoxy-D-manno-octulosonate <=> 3-Deoxy-D-manno-octulosonyl-lipid IV(A) + CMP (R04658, EC 2.4.99.12). Catalysed by 3-deoxy-D-manno-octulosonic-acid transferase: BIU88_08045.
(8) 3-Deoxy-D-manno-octulosonyl-lipid IV(A) => KDO2-lipid IVA. 3-Deoxy-D-manno-octulosonyl-lipid IV(A) + CMP-3-deoxy-D-manno-octulosonate <=> KDO2-lipid IVA + CMP (R05074, EC 2.4.99.13). Catalysed by 3-deoxy-D-manno-octulosonic-acid transferase: BIU88_08045.
(9) KDO2-lipid IVA => Lauroyl-KDO2-lipid IV(A). Dodecanoyl-[acyl-carrier protein] + KDO2-lipid IVA <=> Lauroyl-KDO2-lipid IV(A) + Acyl-carrier protein (R05146, EC 2.3.1.241). Catalysed by Kdo2-lipid IVA lauroyltransferase/acyltransferase: BIU88_00865.
(10) Lauroyl-KDO2-lipid IV(A) => KDO2-lipid A. Reaction R05075. No gene is listed for this step.

Further reactions:
* Lipid IVB => Deacyl-lipid IVB. Lipid IVB + H2O <=> Deacyl-lipid IVB + (R)-3-Hydroxymyristic acid (R12198, EC 3.1.1.-). Catalysed by lipid A 3-O-deacylase: BIU88_12375.
* 2,3,2'3'-Tetrakis(3-hydroxytetradecanoyl)-D-glucosaminyl-1,6-beta-D-glucosamine 1,4'-bisphosphate => Deacyl-lipid IVA. 2,3,2'3'-Tetrakis(3-hydroxytetradecanoyl)-D-glucosaminyl-1,6-beta-D-glucosamine 1,4'-bisphosphate + H2O <=> Deacyl-lipid IVA + (R)-3-Hydroxymyristic acid (R12199, EC 3.1.1.-). Catalysed by lipid A 3-O-deacylase: BIU88_12375.
* D-Arabinose 5-phosphate => 3-Deoxy-D-manno-octulosonate 8-phosphate. 3-Deoxy-D-manno-octulosonate 8-phosphate + Orthophosphate <=> Phosphoenolpyruvate + D-Arabinose 5-phosphate + H2O (R03254, EC 2.5.1.55). Catalysed by 2-dehydro-3-deoxyphosphooctonate aldolase (KDO 8-P synthase): BIU88_11535.
* 3-Deoxy-D-manno-octulosonate 8-phosphate => 3-Deoxy-D-manno-octulosonate. 3-Deoxy-D-manno-octulosonate 8-phosphate + H2O <=> 3-Deoxy-D-manno-octulosonate + Orthophosphate (R03350, EC 3.1.3.45). Catalysed by 3-deoxy-D-manno-octulosonate 8-phosphate phosphatase (KDO 8-P phosphatase): BIU88_06975, BIU88_11530.
* 3-Deoxy-D-manno-octulosonate => CMP-3-deoxy-D-manno-octulosonate. CTP + 3-Deoxy-D-manno-octulosonate <=> Diphosphate + CMP-3-deoxy-D-manno-octulosonate (R03351, EC 2.7.7.38). Catalysed by 3-deoxy-manno-octulosonate cytidylyltransferase (CMP-KDO synthetase): BIU88_09900.
* Sedoheptulose 7-phosphate <=> D-glycero-beta-D-manno-Heptose 7-phosphate (R05645, EC 5.3.1.28). Catalysed by D-sedoheptulose 7-phosphate isomerase: BIU88_10920.
* D-glycero-beta-D-manno-Heptose 7-phosphate => D-glycero-beta-D-manno-Heptose 1,7-bisphosphate. ATP + D-glycero-beta-D-manno-Heptose 7-phosphate <=> ADP + D-glycero-beta-D-manno-Heptose 1,7-bisphosphate (R05646, EC 2.7.1.167). Catalysed by D-glycero-beta-D-manno-heptose-7-phosphate kinase: BIU88_05235.
* D-glycero-beta-D-manno-Heptose 1,7-bisphosphate => D-glycero-beta-D-manno-Heptose 1-phosphate. D-glycero-beta-D-manno-Heptose 1,7-bisphosphate + H2O <=> D-glycero-beta-D-manno-Heptose 1-phosphate + Orthophosphate (R05647, EC 3.1.3.82). Catalysed by D-glycero-D-manno-heptose 1,7-bisphosphate phosphatase: BIU88_10795.
* D-glycero-beta-D-manno-Heptose 1-phosphate => ADP-D-glycero-beta-D-manno-heptose. ATP + D-glycero-beta-D-manno-Heptose 1-phosphate <=> Diphosphate + ADP-D-glycero-beta-D-manno-heptose (R05644, EC 2.7.7.70). Catalysed by D-glycero-beta-D-manno-heptose 1-phosphate adenylyltransferase: BIU88_00860.
* ADP-D-glycero-beta-D-manno-heptose <=> ADP-L-glycero-beta-D-manno-heptose (R05176, EC 5.1.3.20). Catalysed by ADP-L-glycero-D-manno-heptose 6-epimerase: BIU88_04720.
* Sedoheptulose 7-phosphate <=> D-glycero-alpha-D-manno-Heptose 7-phosphate (R09769, EC 5.3.1.28). Catalysed by D-sedoheptulose 7-phosphate isomerase: BIU88_10920.
* D-glycero-alpha-D-manno-Heptose 1,7-bisphosphate => D-glycero-alpha-D-manno-Heptose 1-phosphate. D-glycero-alpha-D-manno-Heptose 1,7-bisphosphate + H2O <=> D-glycero-alpha-D-manno-Heptose 1-phosphate + Orthophosphate (R09771, EC 3.1.3.83). Catalysed by D-glycero-D-manno-heptose 1,7-bisphosphate phosphatase: BIU88_10795.
* Octadecanoyl-[acyl-carrier protein] + H. pylori KDO2-lipid IVA <=> Stearoyl-KDO2-lipid IVA + Acyl-carrier protein (R12193, EC 2.3.1.-). Catalysed by Kdo2-lipid IVA lauroyltransferase/acyltransferase: BIU88_00865.
* D-Arabinose 5-phosphate <=> D-Ribulose 5-phosphate (R01530, EC 5.3.1.13). Catalysed by arabinose-5-phosphate isomerase: BIU88_01245.
* 3-Deoxy-D-manno-octulosonyl-lipid IV(A) + CMP-3-deoxy-D-manno-octulosonate <=> Di[3-deoxy-D-manno-octulosonyl]-lipid IV(A) + CMP (R06285, EC 2.4.99.13). Catalysed by 3-deoxy-D-manno-octulosonic-acid transferase: BIU88_08045.

Other genes on the map:
* BIU88_00965: glycosyl hydrolase [K02849; EC 2.4.99.25]
